Glycolysis / Gluconeogenesis - Legionella lansingensis
KEGG pathway llg00010
Organism: Legionella lansingensis (Prokaryotes > Bacteria > other Gammaproteobacteria > Legionella)
Projected from a reference pathway through KEGG orthologs, so not all of it need apply to this organism.
Class: Metabolism > Carbohydrate metabolism

Glycolysis (Embden-Meyerhof pathway), glucose => pyruvate (module M00001, complete in this genome)
(1) alpha-D-Glucose => alpha-D-Glucose 6-phosphate. ATP + alpha-D-Glucose <=> ADP + alpha-D-Glucose 6-phosphate (R01786, EC 2.7.1.2). Catalysed by glucokinase: glk (44548918_01396).
(2) alpha-D-Glucose 6-phosphate <=> D-Fructose 6-phosphate (R13199, EC 5.3.1.9). Catalysed by glucose-6-phosphate isomerase: pgi (44548918_01738).
(3) D-Fructose 6-phosphate => D-Fructose 1,6-bisphosphate. ATP + D-Fructose 6-phosphate <=> ADP + D-Fructose 1,6-bisphosphate (R00756, EC 2.7.1.11). Catalysed by ATP-dependent phosphofructokinase / diphosphate-dependent phosphofructokinase: pfkA (44548918_01945).
(4) D-Fructose 1,6-bisphosphate <=> Glycerone phosphate + D-Glyceraldehyde 3-phosphate (R01068, EC 4.1.2.13). Catalysed by fructose-bisphosphate aldolase, class I: fda (44548918_00450).
(5) Glycerone phosphate <=> D-Glyceraldehyde 3-phosphate. D-Glyceraldehyde 3-phosphate <=> Glycerone phosphate (R01015, EC 5.3.1.1). Catalysed by triosephosphate isomerase (TIM): tpi (44548918_02511).
(6) D-Glyceraldehyde 3-phosphate <=> 3-Phospho-D-glyceroyl phosphate. D-Glyceraldehyde 3-phosphate + Orthophosphate + NAD+ <=> 3-Phospho-D-glyceroyl phosphate + NADH + H+ (R01061, EC 1.2.1.12). Catalysed by glyceraldehyde 3-phosphate dehydrogenase (phosphorylating): gap (44548918_00151).
(7) 3-Phospho-D-glyceroyl phosphate <=> 3-Phospho-D-glycerate. ATP + 3-Phospho-D-glycerate <=> ADP + 3-Phospho-D-glyceroyl phosphate (R01512, EC 2.7.2.3). Catalysed by phosphoglycerate kinase: pgk (44548918_00150).
(8) 3-Phospho-D-glycerate <=> 2-Phospho-D-glycerate. 2-Phospho-D-glycerate <=> 3-Phospho-D-glycerate (R01518, EC 5.4.2.12). Catalysed by 2,3-bisphosphoglycerate-independent phosphoglycerate mutase: gpmI (44548918_00477).
(9) 2-Phospho-D-glycerate <=> Phosphoenolpyruvate. 2-Phospho-D-glycerate <=> Phosphoenolpyruvate + H2O (R00658, EC 4.2.1.11). Catalysed by enolase 1/2/3: eno (44548918_02249).
(10) Phosphoenolpyruvate => Pyruvate. ATP + Pyruvate <=> ADP + Phosphoenolpyruvate (R00200, EC 2.7.1.40). Catalysed by pyruvate kinase: pykF (44548918_00149).

Pyruvate oxidation, pyruvate => acetyl-CoA (module M00307, complete in this genome)
(1) Pyruvate + Thiamin diphosphate => 2-(alpha-Hydroxyethyl)thiamine diphosphate. Pyruvate + Thiamin diphosphate <=> 2-(alpha-Hydroxyethyl)thiamine diphosphate + CO2 (R00014, EC 1.2.4.1). Catalysed by pyruvate dehydrogenase E1 component: aceE (44548918_01031).
(2) 2-(alpha-Hydroxyethyl)thiamine diphosphate + Enzyme N6-(lipoyl)lysine <=> [Dihydrolipoyllysine-residue acetyltransferase] S-acetyldihydrolipoyllysine + Thiamin diphosphate (R03270, EC 1.2.4.1). Catalysed by pyruvate dehydrogenase E1 component: aceE.
(3) [Dihydrolipoyllysine-residue acetyltransferase] S-acetyldihydrolipoyllysine <=> Acetyl-CoA + Enzyme N6-(dihydrolipoyl)lysine. Acetyl-CoA + Enzyme N6-(dihydrolipoyl)lysine <=> CoA + [Dihydrolipoyllysine-residue acetyltransferase] S-acetyldihydrolipoyllysine (R02569, EC 2.3.1.12). Catalysed by pyruvate dehydrogenase E2 component (dihydrolipoyllysine-residue acetyltransferase): aceF (44548918_01032).
  Alternative to steps 1-3: Pyruvate => Acetyl-CoA. Pyruvate + CoA + NAD+ <=> Acetyl-CoA + CO2 + NADH + H+ (R00209, EC 1.2.1.104). Catalysed by pyruvate dehydrogenase E1 component: aceE; dihydrolipoyl dehydrogenase: lpd_2 (44548918_01033); pyruvate dehydrogenase E2 component (dihydrolipoyllysine-residue acetyltransferase): aceF. Alternatively: 2 Reduced ferredoxin + Acetyl-CoA + CO2 + 2 H+ <=> 2 Oxidized ferredoxin + Pyruvate + CoA (R01196, EC 1.2.7.11). Catalysed by 2-oxoglutarate/2-oxoacid ferredoxin oxidoreductase subunit alpha: porA (44548918_00852); 2-oxoglutarate/2-oxoacid ferredoxin oxidoreductase subunit beta: 44548918_00853.
(4) Enzyme N6-(dihydrolipoyl)lysine <=> Enzyme N6-(lipoyl)lysine. Enzyme N6-(dihydrolipoyl)lysine + NAD+ <=> Enzyme N6-(lipoyl)lysine + NADH + H+ (R07618, EC 1.8.1.4). Catalysed by dihydrolipoyl dehydrogenase: lpd_2.

Further reactions
  beta-D-Glucose => beta-D-Glucose 6-phosphate. ATP + beta-D-Glucose <=> ADP + beta-D-Glucose 6-phosphate (R01600, EC 2.7.1.2). Catalysed by glucokinase: glk.
  alpha-D-Glucose 6-phosphate <=> beta-D-Glucose 6-phosphate (R02739, EC 5.3.1.9). Catalysed by glucose-6-phosphate isomerase: pgi.
  alpha-D-Glucose 6-phosphate <=> beta-D-Fructose 6-phosphate (R02740, EC 5.3.1.9). Catalysed by glucose-6-phosphate isomerase: pgi.
  D-Fructose 6-phosphate <=> D-Fructose 1,6-bisphosphate. Diphosphate + D-Fructose 6-phosphate <=> Orthophosphate + D-Fructose 1,6-bisphosphate (R00764, EC 2.7.1.90). Catalysed by ATP-dependent phosphofructokinase / diphosphate-dependent phosphofructokinase: pfkA.
  Pyruvate <=> Phosphoenolpyruvate. ATP + Pyruvate + H2O <=> AMP + Phosphoenolpyruvate + Orthophosphate (R00199, EC 2.7.9.2). Catalysed by pyruvate, water dikinase: ppsA (44548918_01714).
  Acetate => Acetyl-CoA. ATP + Acetate + CoA <=> AMP + Diphosphate + Acetyl-CoA (R00235, EC 6.2.1.1). Catalysed by acetyl-CoA synthetase: acs (44548918_00132).
  Ethanol <=> Acetaldehyde. Ethanol + NADP+ <=> Acetaldehyde + NADPH + H+ (R00746, EC 1.1.1.2). Catalysed by alcohol/geraniol dehydrogenase (NADP+): yahK_1 (44548918_02176); alcohol dehydrogenase (NADP+): yahK_2 (44548918_02363).
  Ethanol <=> Acetaldehyde. Ethanol + NAD+ <=> Acetaldehyde + NADH + H+ (R00754, EC 1.1.1.1). Catalysed by alcohol dehydrogenase, propanol-preferring: adhT (44548918_01117).
  D-Glucose 1-phosphate <=> alpha-D-Glucose 6-phosphate (R00959, EC 5.4.2.2). Catalysed by phosphomannomutase / phosphoglucomutase: manB (44548918_00390).

Modules complete in this genome
  Glycolysis, core module involving three-carbon compounds (M00002)
  Glycolysis (Embden-Meyerhof pathway), glucose => pyruvate (M00001)
  Pyruvate oxidation, pyruvate => acetyl-CoA (M00307)
